MapMan bin: Lipid metabolism > glycerolipid biosynthesis > phosphatidate
Species: Triticum aestivum
Database: MapMan bin assignment (PLAZA 5.0)
Identifier: 5.2.1
Parent bin: Lipid metabolism > glycerolipid biosynthesis
Child terms with annotated genes: Lipid metabolism > glycerolipid biosynthesis > phosphatidate > plastidial phosphatidate biosynthesis (9); Lipid metabolism > glycerolipid biosynthesis > phosphatidate > endoplasmic reticulum phosphatidate biosynthesis (38); Lipid metabolism > glycerolipid biosynthesis > phosphatidate > mitochondrial lysophosphatidate biosynthesis (22); Lipid metabolism > glycerolipid biosynthesis > phosphatidate > diacylglycerol kinase (24); Lipid metabolism > glycerolipid biosynthesis > phosphatidate > lyso-glycerophospholipid acyltransferase (3)

Lipid metabolism > glycerolipid biosynthesis > phosphatidate > plastidial phosphatidate biosynthesis (9):
- LOC123047457 (1-acyl-sn-glycerol-3-phosphate acyltransferase LPAT1, chloroplastic)
- LOC123050503 (glycerol-3-phosphate acyltransferase, chloroplastic)
- LOC123084772 (glycerol-3-phosphate dehydrogenase [NAD(+)], chloroplastic)
- LOC123093311 (glycerol-3-phosphate dehydrogenase [NAD(+)], chloroplastic)
- LOC123098579 (glycerol-3-phosphate dehydrogenase [NAD(+)], chloroplastic)
- LOC123122704 (1-acyl-sn-glycerol-3-phosphate acyltransferase LPAT1, chloroplastic)
- LOC123126234 (glycerol-3-phosphate acyltransferase, chloroplastic)
- LOC123181246 (1-acyl-sn-glycerol-3-phosphate acyltransferase LPAT1, chloroplastic)
- LOC123181483 (glycerol-3-phosphate acyltransferase, chloroplastic)

Lipid metabolism > glycerolipid biosynthesis > phosphatidate > endoplasmic reticulum phosphatidate biosynthesis (38):
- LOC123044639 (glycerol-3-phosphate acyltransferase 9)
- LOC123052527 (glycerol-3-phosphate acyltransferase 9)
- LOC123058813 (glycerol-3-phosphate acyltransferase 5)
- LOC123060930 (probable glycerol-3-phosphate dehydrogenase [NAD(+)] 3, cytosolic)
- LOC123061531 (probable 1-acyl-sn-glycerol-3-phosphate acyltransferase 5)
- LOC123062322 (probable glycerol-3-phosphate dehydrogenase [NAD(+)] 2, cytosolic)
- LOC123062634 (glycerol-3-phosphate 2-O-acyltransferase 6)
- LOC123063395 (probable glycerol-3-phosphate dehydrogenase [NAD(+)] 1, cytosolic)
- LOC123071087 (probable glycerol-3-phosphate dehydrogenase [NAD(+)] 2, cytosolic)
- LOC123071453 (glycerol-3-phosphate 2-O-acyltransferase 6)
- LOC123072370 (probable glycerol-3-phosphate dehydrogenase [NAD(+)] 1, cytosolic)
- LOC123079455 (probable glycerol-3-phosphate dehydrogenase [NAD(+)] 2, cytosolic)
- LOC123080619 (probable glycerol-3-phosphate dehydrogenase [NAD(+)] 1, cytosolic)
- LOC123084810 (glycerol-3-phosphate acyltransferase RAM2)
- LOC123086951 (glycerol-3-phosphate acyltransferase RAM2)
- LOC123093271 (glycerol-3-phosphate acyltransferase RAM2)
- LOC123094427 (glycerol-3-phosphate acyltransferase RAM2-like)
- LOC123098542 (glycerol-3-phosphate acyltransferase RAM2-like)
- LOC123099540 (glycerol-3-phosphate acyltransferase RAM2)
- LOC123102686 (1-acyl-sn-glycerol-3-phosphate acyltransferase PLS1)
- LOC123110863 (1-acyl-sn-glycerol-3-phosphate acyltransferase PLS1)
- LOC123117175 (glycerol-3-phosphate acyltransferase RAM2)
- LOC123119882 (1-acyl-sn-glycerol-3-phosphate acyltransferase PLS1)
- LOC123131734 (glycerol-3-phosphate 2-O-acyltransferase 6)
- LOC123135581 (glycerol-3-phosphate 2-O-acyltransferase 6)
- LOC123135837 (glycerol-3-phosphate acyltransferase 5)
- LOC123138900 (probable 1-acyl-sn-glycerol-3-phosphate acyltransferase 5)
- LOC123143153 (glycerol-3-phosphate 2-O-acyltransferase 6)
- LOC123158264 (glycerol-3-phosphate acyltransferase RAM2)
- LOC123170379 (glycerol-3-phosphate 2-O-acyltransferase 6-like)
- LOC123180379 (glycerol-3-phosphate acyltransferase RAM2-like)
- LOC123182470 (probable glycerol-3-phosphate dehydrogenase [NAD(+)] 3, cytosolic)
- LOC123182527 (probable 1-acyl-sn-glycerol-3-phosphate acyltransferase 5)
- LOC123184159 (glycerol-3-phosphate acyltransferase RAM2-like)
- LOC123188394 (glycerol-3-phosphate acyltransferase 9)
- TraesCS1A03G0703200
- TraesCS1B03G0801900
- TraesCS6B03G0121200

Lipid metabolism > glycerolipid biosynthesis > phosphatidate > mitochondrial lysophosphatidate biosynthesis (22):
LOC123040825 LOC123048843 LOC123060709 LOC123061551 LOC123062409 LOC123065833 LOC123069276 LOC123070185 LOC123077801 LOC123078628 LOC123079549 LOC123083835 LOC123087794 LOC123096772 LOC123106683 LOC123114132 LOC123119750 LOC123123620 LOC123161625 LOC123166983 LOC123184847 TraesCS5B03G0233000

Lipid metabolism > glycerolipid biosynthesis > phosphatidate > diacylglycerol kinase (24):
- LOC123170046 (diacylglycerol kinase 4)
- LOC123156003 (diacylglycerol kinase 4)
- LOC123079389 (diacylglycerol kinase 5)
- LOC123135030 (diacylglycerol kinase 4-like)
- LOC123119661 (diacylglycerol kinase 1)
- LOC123062258 (diacylglycerol kinase 5)
- LOC123181820 (diacylglycerol kinase 1)
- LOC123053623 (diacylglycerol kinase 1)
- LOC123130282 (diacylglycerol kinase 1)
- LOC123128696 (diacylglycerol kinase 3)
- LOC123102748 (diacylglycerol kinase 2)
- LOC123138883 (diacylglycerol kinase 7)
- LOC123055040 (diacylglycerol kinase 5)
- LOC123071015 (diacylglycerol kinase 5)
- LOC123110919 (diacylglycerol kinase 2)
- LOC123190897 (diacylglycerol kinase 5)
- LOC123119972 (diacylglycerol kinase 2)
- LOC123159740 (diacylglycerol kinase 5-like)
- LOC123163707 (diacylglycerol kinase 5)
- LOC123102460 (diacylglycerol kinase 1)
- LOC123047244 (diacylglycerol kinase 5)
- LOC123110637 (diacylglycerol kinase 1)
- LOC123145826 (diacylglycerol kinase 3)
- LOC123147173 (diacylglycerol kinase 4)

Lipid metabolism > glycerolipid biosynthesis > phosphatidate > lyso-glycerophospholipid acyltransferase (3):
- LOC123054759 (N-acylphosphatidylethanolamine synthase)
- LOC123190599 (N-acylphosphatidylethanolamine synthase)
- LOC123046925 (N-acylphosphatidylethanolamine synthase)
